Organism: Digitaria exilis
Source: MapMan bin assignment (PLAZA 5.0)

Genes assigned to this bin (11):
Dexi9A01G0040410 DexiUA01G0022690 Dexi5B01G0007490 Dexi2B01G0024980 DexiUA01G0019160 Dexi5A01G0007050 DexiUA01G0001710 DexiUA01G0011350 Dexi2A01G0026350 Dexi9B01G0039500 DexiUA01G0005870

MapMan bin: Lipid metabolism > galactolipid and sulfolipid biosynthesis > UDP-sulfoquinovose:DAG sulfoquinovosyltransferase
Identifier: 5.3.7
Parent bin: Lipid metabolism > galactolipid and sulfolipid biosynthesis
